A KEGG organism pathway
Organism: Heterobasidion irregulare (Eukaryotes > Fungi > Basidiomycetes > Agaricomycetes)
Projected from a reference pathway through KEGG orthologs, so not all of it need apply to this organism.
Only part of this genome's gene assignments is listed here.

Reactions:
* 1D-myo-Inositol 3-phosphate => myo-Inositol. 1D-myo-Inositol 3-phosphate + H2O <=> myo-Inositol + Orthophosphate (R01187, EC 3.1.3.25). Catalysed by myo-inositol-1(or 4)-monophosphatase: HETIRDRAFT_63751.
* myo-Inositol + CDP-diacylglycerol => 1-Phosphatidyl-D-myo-inositol. CDP-diacylglycerol + myo-Inositol <=> CMP + 1-Phosphatidyl-D-myo-inositol (R01802, EC 2.7.8.11). Catalysed by CDP-diacylglycerol--inositol 3-phosphatidyltransferase: HETIRDRAFT_44242.
* 1-Phosphatidyl-D-myo-inositol => 1,2-Diacyl-sn-glycerol + Inositol 1-phosphate. 1-Phosphatidyl-D-myo-inositol + H2O <=> Inositol 1-phosphate + 1,2-Diacyl-sn-glycerol (R03332, EC 3.1.4.11). Catalysed by phosphatidylinositol phospholipase C, delta: HETIRDRAFT_174607, HETIRDRAFT_235382.
* Inositol 1-phosphate => myo-Inositol. Inositol 1-phosphate + H2O <=> myo-Inositol + Orthophosphate (R01185, EC 3.1.3.25). Catalysed by myo-inositol-1(or 4)-monophosphatase: HETIRDRAFT_63751.
* Phosphatidate => CDP-diacylglycerol. CTP + Phosphatidate <=> Diphosphate + CDP-diacylglycerol (R01799, EC 2.7.7.41). Catalysed by phosphatidate cytidylyltransferase: HETIRDRAFT_154917.
* 1-Phosphatidyl-D-myo-inositol => 1-Phosphatidyl-1D-myo-inositol 4-phosphate. ATP + 1-Phosphatidyl-D-myo-inositol <=> ADP + 1-Phosphatidyl-1D-myo-inositol 4-phosphate (R03361, EC 2.7.1.67). Catalysed by phosphatidylinositol 4-kinase A: HETIRDRAFT_60199; phosphatidylinositol 4-kinase type 2: HETIRDRAFT_445347; phosphatidylinositol 4-kinase B: HETIRDRAFT_44050.
* 1-Phosphatidyl-1D-myo-inositol 4-phosphate => 1-Phosphatidyl-D-myo-inositol 4,5-bisphosphate. ATP + 1-Phosphatidyl-1D-myo-inositol 4-phosphate <=> ADP + 1-Phosphatidyl-D-myo-inositol 4,5-bisphosphate (R03469, EC 2.7.1.68). Catalysed by 1-phosphatidylinositol-4-phosphate 5-kinase: HETIRDRAFT_325846.
* 1-Phosphatidyl-D-myo-inositol 4,5-bisphosphate => D-myo-Inositol 1,4,5-trisphosphate + 1,2-Diacyl-sn-glycerol. 1-Phosphatidyl-D-myo-inositol 4,5-bisphosphate + H2O <=> D-myo-Inositol 1,4,5-trisphosphate + 1,2-Diacyl-sn-glycerol (R03435, EC 3.1.4.11). Catalysed by phosphatidylinositol phospholipase C, delta: HETIRDRAFT_174607, HETIRDRAFT_235382.
* myo-Inositol 4-phosphate => myo-Inositol. myo-Inositol 4-phosphate + H2O <=> myo-Inositol + Orthophosphate (R01186, EC 3.1.3.25). Catalysed by myo-inositol-1(or 4)-monophosphatase: HETIRDRAFT_63751.
* 1D-myo-Inositol 1,3,4,6-tetrakisphosphate => 1D-myo-Inositol 1,3,4,5,6-pentakisphosphate. ATP + 1D-myo-Inositol 1,3,4,6-tetrakisphosphate <=> ADP + 1D-myo-Inositol 1,3,4,5,6-pentakisphosphate (R03478, EC 2.7.1.140). Catalysed by inositol-polyphosphate multikinase: HETIRDRAFT_25122.
* 1D-myo-Inositol 1,3,4,5,6-pentakisphosphate => Phytic acid. Phytic acid + ADP <=> 1D-myo-Inositol 1,3,4,5,6-pentakisphosphate + ATP (R05202, EC 2.7.1.158). Catalysed by inositol-pentakisphosphate 2-kinase: HETIRDRAFT_154209.
* Phytic acid => 1-Diphosinositol pentakisphosphate. ATP + Phytic acid <=> ADP + 1-Diphosinositol pentakisphosphate (R05799, EC 2.7.4.24). Catalysed by inositol-hexakisphosphate/diphosphoinositol-pentakisphosphate 1-kinase: HETIRDRAFT_472434.
* 1-Diphosinositol pentakisphosphate => 1D-myo-Inositol 1,5-bis(diphosphate) 2,3,4,6-tetrakisphosphate. ATP + 1-Diphosinositol pentakisphosphate <=> ADP + 1D-myo-Inositol 1,5-bis(diphosphate) 2,3,4,6-tetrakisphosphate (R10548, EC 2.7.4.21). Catalysed by inositol-hexakisphosphate 5-kinase: HETIRDRAFT_425702.
* Phytic acid => 5-PP-InsP5. ATP + Phytic acid <=> ADP + 5-PP-InsP5 (R09087, EC 2.7.4.21). Catalysed by inositol-hexakisphosphate 5-kinase: HETIRDRAFT_425702.
* 5-PP-InsP5 => 1D-myo-Inositol 1,5-bis(diphosphate) 2,3,4,6-tetrakisphosphate. ATP + 5-PP-InsP5 <=> ADP + 1D-myo-Inositol 1,5-bis(diphosphate) 2,3,4,6-tetrakisphosphate (R08964, EC 2.7.4.24). Catalysed by inositol-hexakisphosphate/diphosphoinositol-pentakisphosphate 1-kinase: HETIRDRAFT_472434.
* 1D-myo-Inositol 1,3,4,5-tetrakisphosphate => 1D-myo-Inositol 1,3,4,5,6-pentakisphosphate. ATP + 1D-myo-Inositol 1,3,4,5-tetrakisphosphate <=> ADP + 1D-myo-Inositol 1,3,4,5,6-pentakisphosphate (R10953, EC 2.7.1.151). Catalysed by inositol-polyphosphate multikinase: HETIRDRAFT_25122.
* D-myo-Inositol 1,4,5-trisphosphate => 1D-myo-Inositol 1,4,5,6-tetrakisphosphate. ATP + D-myo-Inositol 1,4,5-trisphosphate <=> ADP + 1D-myo-Inositol 1,4,5,6-tetrakisphosphate (R05800, EC 2.7.1.151). Catalysed by inositol-polyphosphate multikinase: HETIRDRAFT_25122.
* 1D-myo-Inositol 1,4,5,6-tetrakisphosphate => 1D-myo-Inositol 1,3,4,5,6-pentakisphosphate. ATP + 1D-myo-Inositol 1,4,5,6-tetrakisphosphate <=> ADP + 1D-myo-Inositol 1,3,4,5,6-pentakisphosphate (R05801, EC 2.7.1.151). Catalysed by inositol-polyphosphate multikinase: HETIRDRAFT_25122.
* 1-Phosphatidyl-D-myo-inositol 4,5-bisphosphate => 1-Phosphatidyl-1D-myo-inositol 4-phosphate. 1-Phosphatidyl-D-myo-inositol 4,5-bisphosphate + H2O <=> 1-Phosphatidyl-1D-myo-inositol 4-phosphate + Orthophosphate (R04404, EC 3.1.3.36). Catalysed by inositol polyphosphate 5-phosphatase INPP5B/F: HETIRDRAFT_105366; synaptojanin: HETIRDRAFT_471989.
* 1-Phosphatidyl-1D-myo-inositol 3-phosphate => 1-Phosphatidyl-D-myo-inositol. 1-Phosphatidyl-1D-myo-inositol 3-phosphate + H2O <=> 1-Phosphatidyl-D-myo-inositol + Orthophosphate (R03363, EC 3.1.3.67). Catalysed by phosphatidylinositol-3,4,5-trisphosphate 3-phosphatase and dual-specificity protein phosphatase PTEN: HETIRDRAFT_152470.
* 1-Phosphatidyl-D-myo-inositol => 1-Phosphatidyl-1D-myo-inositol 3-phosphate. ATP + 1-Phosphatidyl-D-myo-inositol <=> ADP + 1-Phosphatidyl-1D-myo-inositol 3-phosphate (R03362, EC 2.7.1.137). Catalysed by phosphatidylinositol 3-kinase: HETIRDRAFT_387555.
* 1-Phosphatidyl-1D-myo-inositol 3-phosphate => 1-Phosphatidyl-1D-myo-inositol 3,5-bisphosphate. ATP + 1-Phosphatidyl-1D-myo-inositol 3-phosphate <=> ADP + 1-Phosphatidyl-1D-myo-inositol 3,5-bisphosphate (R05802, EC 2.7.1.150). Catalysed by 1-phosphatidylinositol-3-phosphate 5-kinase: HETIRDRAFT_307813, HETIRDRAFT_480930.
* 1-Phosphatidyl-1D-myo-inositol 3,5-bisphosphate => 1-Phosphatidyl-1D-myo-inositol 5-phosphate. 1-Phosphatidyl-1D-myo-inositol 3,5-bisphosphate + H2O <=> 1-Phosphatidyl-1D-myo-inositol 5-phosphate + Orthophosphate (R10928, EC 3.1.3.95). Catalysed by myotubularin-related protein 6/7/8: HETIRDRAFT_457720.
* Phosphatidylinositol-3,4,5-trisphosphate => 1-Phosphatidyl-D-myo-inositol 4,5-bisphosphate. Phosphatidylinositol-3,4,5-trisphosphate + H2O <=> 1-Phosphatidyl-D-myo-inositol 4,5-bisphosphate + Orthophosphate (R04513, EC 3.1.3.67). Catalysed by phosphatidylinositol-3,4,5-trisphosphate 3-phosphatase and dual-specificity protein phosphatase PTEN: HETIRDRAFT_152470.
* Phosphatidylinositol-3,4,5-trisphosphate => 1-Phosphatidyl-1D-myo-inositol 3,4-bisphosphate. Phosphatidylinositol-3,4,5-trisphosphate + H2O <=> 1-Phosphatidyl-1D-myo-inositol 3,4-bisphosphate + Orthophosphate (R09827, EC 3.1.3.36). Catalysed by inositol polyphosphate 5-phosphatase INPP5B/F: HETIRDRAFT_105366; synaptojanin: HETIRDRAFT_471989.
* 1-Phosphatidyl-1D-myo-inositol 4-phosphate => 1,2-Diacyl-sn-glycerol + 1D-myo-Inositol 1,4-bisphosphate. 1-Phosphatidyl-1D-myo-inositol 4-phosphate + H2O <=> 1D-myo-Inositol 1,4-bisphosphate + 1,2-Diacyl-sn-glycerol (R10952, EC 3.1.4.11). Catalysed by phosphatidylinositol phospholipase C, delta: HETIRDRAFT_174607, HETIRDRAFT_235382.
* 1-Phosphatidyl-D-myo-inositol => 1-Phosphatidyl-1D-myo-inositol 5-phosphate. ATP + 1-Phosphatidyl-D-myo-inositol <=> ADP + 1-Phosphatidyl-1D-myo-inositol 5-phosphate (R10951, EC 2.7.1.150). Catalysed by 1-phosphatidylinositol-3-phosphate 5-kinase: HETIRDRAFT_307813, HETIRDRAFT_480930.

Other genes on the map:
* HETIRDRAFT_146925: hypothetical protein [K02183]
* HETIRDRAFT_148960: calmodulin-like protein [K02183]
* HETIRDRAFT_444815: hypothetical protein [K02677; EC 2.7.11.13]

The pathway described above: Phosphatidylinositol signaling system - Heterobasidion irregulare
KEGG pathway hir04070
Class: Environmental Information Processing > Signal transduction
